L-tryptophan biosynthesis in Candidatus Magnetobacterium bavaricum

Class: Amino-acid biosynthesis. Proteins placed by automatic annotation (unreviewed entries).

Sub-pathway: L-tryptophan from chorismate
Step 1 of 5: anthranilate synthase (EC 4.1.3.27). Genes: trpE (MBAV_003023, A0A0F3GS96)
  chorismate + L-glutamine = anthranilate + pyruvate + L-glutamate + H(+) [RHEA:21732]
Step 2 of 5: anthranilate phosphoribosyltransferase (EC 2.4.2.18). Genes: trpD (MBAV_003025, A0A0F3GSE4)
  N-(5-phospho-beta-D-ribosyl)anthranilate + diphosphate = 5-phospho-alpha-D-ribose 1-diphosphate + anthranilate [RHEA:11768]
Step 3 of 5: phosphoribosylanthranilate isomerase (EC 5.3.1.24). Genes: trpF (MBAV_001813, A0A0F3GVV8)
  N-(5-phospho-beta-D-ribosyl)anthranilate = 1-(2-carboxyphenylamino)-1-deoxy-D-ribulose 5-phosphate [RHEA:21540]
Step 4 of 5: indole-3-glycerol-phosphate synthase (EC 4.1.1.48). Genes: trpC (MBAV_001066, A0A0F3GXU3)
  1-(2-carboxyphenylamino)-1-deoxy-D-ribulose 5-phosphate + H(+) = (1S,2R)-1-C-(indol-3-yl)glycerol 3-phosphate + CO2 + H2O [RHEA:23476]
Step 5 of 5: tryptophan synthase (EC 4.2.1.20). Genes: trpB (MBAV_005256, A0A0F3GKQ8), trpA (MBAV_004957, A0A0F3GQD1), MBAV_000061 (A0A0F3H0J6)
  (1S,2R)-1-C-(indol-3-yl)glycerol 3-phosphate + L-serine = D-glyceraldehyde 3-phosphate + L-tryptophan + H2O [RHEA:10532]
